TRNA-queuosine biosynthesis in Martelella mediterranea

Class: tRNA modification. Proteins placed by automatic annotation (unreviewed entries).

Member: tRNA-guanosine(34) preQ1 transglycosylase (EC 2.4.2.29). Genes: tgt (EDC90_101353, A0A4R3NT22)
  7-aminomethyl-7-carbaguanine + guanosine(34) in tRNA = 7-aminomethyl-7-carbaguanosine(34) in tRNA + guanine [RHEA:24104]
Member: S-adenosylmethionine:tRNA ribosyltransferase-isomerase (EC 2.4.99.17). Genes: queA (EDC90_101354, A0A4R3NSM2)
  7-aminomethyl-7-carbaguanosine(34) in tRNA + S-adenosyl-L-methionine = epoxyqueuosine(34) in tRNA + adenine + L-methionine + 2 H(+) [RHEA:32155]
Member: epoxyqueuosine reductase (EC 1.17.99.6). Genes: queG (EDC90_100675, A0A4R3NUH8)
  epoxyqueuosine(34) in tRNA + AH2 = queuosine(34) in tRNA + A + H2O [RHEA:32159]
